# Protein modification > phosphorylation > STE protein kinase superfamily > protein kinase (MAPKK)

Organism: Populus trichocarpa
Source: MapMan bin assignment (PLAZA 5.0)

Genes assigned to this bin (11):
LOC18102413, LOC7486843, LOC18094137, LOC7487872, LOC18105604, LOC7469484, LOC7454001, LOC18107672, LOC7480950, LOC7497599, LOC7458997

Identifier: 18.4.2.1
Parent bin: Protein modification > phosphorylation > STE protein kinase superfamily
